One subsystem of EMBL GEMs Hyalangium minutum DSM 14724, a genome-scale metabolic model of Hyalangium minutum DSM 14724: 3 reactions and 4 genes.
The model file names no subsystems; reactions are grouped by the subsystem or pathway that their identifiers have in BiGG, VMH, KEGG or MetaCyc, so a group may be only a fragment of its pathway.

- H2O + Cellobiose → 2 D-Glucose in the cytosol. Beta-glucosidase (EC 3.2.1.74), encoded by WP_044198851.1.
- H2O + Maltose → 2 D-Glucose in the cytosol. Alpha glucosidase (EC 3.2.1.20), encoded by WP_044191767.1 or WP_052419681.1 or WP_075306017.1.
- Maltose + Phosphate → D-Glucose + Beta D Glucose 1 phosphate in the cytosol. Maltose phosphorylase (EC 2.4.1.8), no gene assigned.

Subsystem: Starch and sucrose metabolism